Glycolysis in Chryseobacterium hagamense

Class: Carbohydrate degradation. Proteins placed by automatic annotation (unreviewed entries).

Sub-pathway: D-glyceraldehyde 3-phosphate and glycerone phosphate from D-glucose
Step 2 of 4: glucose-6-phosphate isomerase (EC 5.3.1.9). Genes: pgi (CHA01nite_15210, A0A511YKQ0)
  alpha-D-glucose 6-phosphate = beta-D-fructose 6-phosphate [RHEA:11816]
Step 3 of 4: 6-phosphofructokinase (EC 2.7.1.11). Genes: pfkA (CHA01nite_17070, A0A511YL96)
  beta-D-fructose 6-phosphate + ATP = beta-D-fructose 1,6-bisphosphate + ADP + H(+) [RHEA:16109]
Step 4 of 4: fructose-bisphosphate aldolase (EC 4.1.2.13). Genes: fbaA (CHA01nite_14130, A0A511YKG6)
  beta-D-fructose 1,6-bisphosphate = D-glyceraldehyde 3-phosphate + dihydroxyacetone phosphate [RHEA:14729]

Sub-pathway: D-glyceraldehyde 3-phosphate from glycerone phosphate
Step 1 of 1: triose-phosphate isomerase (EC 5.3.1.1). Genes: tpiA (CHA01nite_21190, A0A511YMG9)
  D-glyceraldehyde 3-phosphate = dihydroxyacetone phosphate [RHEA:18585]

Sub-pathway: pyruvate from D-glyceraldehyde 3-phosphate
Step 2 of 5: phosphoglycerate kinase (EC 2.7.2.3). Genes: pgk (CHA01nite_13360, A0A511YKC1)
  (2R)-3-phosphoglycerate + ATP = (2R)-3-phospho-glyceroyl phosphate + ADP [RHEA:14801]
Step 3 of 5: phosphoglycerate mutase (2,3-diphosphoglycerate-dependent) (EC 5.4.2.11); phosphoglycerate mutase (2,3-diphosphoglycerate-independent) (EC 5.4.2.12). Genes: gpmI (CHA01nite_03660, A0A511YHJ1)
  (2R)-2-phosphoglycerate = (2R)-3-phosphoglycerate [RHEA:15901]
Step 4 of 5: phosphopyruvate hydratase (EC 4.2.1.11). Genes: eno (CHA01nite_08040, A0A511YIN7)
  (2R)-2-phosphoglycerate = phosphoenolpyruvate + H2O [RHEA:10164]
Step 5 of 5: pyruvate kinase (EC 2.7.1.40). Genes: pykA (CHA01nite_26220, A0A511YNW0)
  pyruvate + ATP = phosphoenolpyruvate + ADP + H(+) [RHEA:18157]
